Folate metabolism in Parabacteroides distasonis ERR2221168
Subsystem of AGORA2 Parabacteroides distasonis ERR2221168, a genome-scale metabolic model of Parabacteroides distasonis ERR2221168, version 2.01. It holds 24 reactions and 21 genes.
Reactions are grouped by the subsystem they have in other AGORA2 strains.

reaction | equation | compartment | EC | gene rule | PMID
4-amino-4-deoxychorismate synthase | chorismate + L-glutamine -> 4-amino-4-deoxychorismate + L-glutamate | cytoplasm | 2.6.1.85 | ERR2221168.contigs.RAST.CDS.1211 or ERR2221168.contigs.RAST.CDS.1211 or ERR2221168.contigs.RAST.CDS.3993 | -
4-aminobenzoate synthase | 4-amino-4-deoxychorismate -> 4-Aminobenzoate + H+ + Pyruvate | cytoplasm | 4.1.3.38 | ERR2221168.contigs.RAST.CDS.3994 | -
dihydropteroate synthase | 2-Amino-4-hydroxy-6-hydroxymethyl-7,8-dihydropteridine + 4-Aminobenzoate -> Dihydropteroate + H2O | cytoplasm | 2.5.1.15 | ERR2221168.contigs.RAST.CDS.2760 | -
dihydrofolate synthase | ATP + Dihydropteroate + L-glutamate -> ADP + 7,8-Dihydrofolate + H+ + phosphate | cytoplasm | 6.3.2.12 | ERR2221168.contigs.RAST.CDS.1445 and ERR2221168.contigs.RAST.CDS.1445 | -
dihydrofolate reductase | 7,8-Dihydrofolate + NADP+ <-> Folate + NADPH | cytoplasm | 1.5.1.3 | ERR2221168.contigs.RAST.CDS.224 or ERR2221168.contigs.RAST.CDS.3457 | -
Dihydrofolate Reductase | 7,8-Dihydrofolate + H+ + NADPH <-> NADP+ + 5,6,7,8-Tetrahydrofolate | cytoplasm | 1.5.1.3 | ERR2221168.contigs.RAST.CDS.224 or ERR2221168.contigs.RAST.CDS.3457 | -
TetrahydrofolateL-glutamate gamma-ligase (ADP-forming) | ATP + L-glutamate + 5,6,7,8-Tetrahydrofolate -> ADP + H+ + phosphate + Tetrahydrofolyl-[Glu](2) | cytoplasm | 6.3.2.17 | ERR2221168.contigs.RAST.CDS.1445 and ERR2221168.contigs.RAST.CDS.1445 | -
Formate-Tetrahydrofolate Ligase | ATP + Formate + 5,6,7,8-Tetrahydrofolate -> 10-Formyltetrahydrofolate + ADP + phosphate | cytoplasm | 6.3.2.17 | ERR2221168.contigs.RAST.CDS.4167 | -
Folylpolyglutamate Synthetase (10Fthf) | 10-Formyltetrahydrofolate + ATP + 4 L-glutamate -> 10-formyltetrahydrofolate-[Glu](5) + ADP + 3 H2O + H+ + phosphate | cytoplasm | 6.3.2.17 | ERR2221168.contigs.RAST.CDS.1445 and ERR2221168.contigs.RAST.CDS.1445 | -
Methenyltetrahydrofolate Cyclohydrolase | H2O + 5,10-Methenyltetrahydrofolate <-> 10-Formyltetrahydrofolate + H+ | cytoplasm | 3.5.4.9 | ERR2221168.contigs.RAST.CDS.4167 or (ERR2221168.contigs.RAST.CDS.715 and ERR2221168.contigs.RAST.CDS.715) | -
Glutamate formiminotransferase (EC 2.1.2.5) @ Glutamate formyltransferase | 5-Formiminotetrahydrofolate + L-glutamate <-> N-Formimidoyl-L-glutamate + H+ + 5,6,7,8-Tetrahydrofolate | cytoplasm | 2.1.2.5 | ERR2221168.contigs.RAST.CDS.3554 | -
dihydropteroate synthase | 2-Amino-4-hydroxy-6-hydroxymethyl-7,8-dihydropteridine diphosphate + 4-Aminobenzoate -> Dihydropteroate + Diphosphate | cytoplasm | 2.5.1.15 | ERR2221168.contigs.RAST.CDS.2760 | -
alkaline phosphatase (Dihydroneopterin) | 7,8-dihydroneopterin 3-triphosphate(4-) + 3 H2O -> Dihydroneopterin + 2 H+ + 3 phosphate | cytoplasm | 3.1.3.1 | ERR2221168.contigs.RAST.CDS.2596 or ERR2221168.contigs.RAST.CDS.1408 or ERR2221168.contigs.RAST.CDS.4263 or ERR2221168.contigs.RAST.CDS.2598 | -
dihydroneopterin aldolase | Dihydroneopterin -> 2-Amino-4-hydroxy-6-hydroxymethyl-7,8-dihydropteridine + glycolaldehyde | cytoplasm | 4.1.2.25 | ERR2221168.contigs.RAST.CDS.2359 | -
2-amino-4-hydroxy-6-hydroxymethyldihydropteridine diphosphokinase | 2-Amino-4-hydroxy-6-hydroxymethyl-7,8-dihydropteridine + ATP -> 2-Amino-4-hydroxy-6-hydroxymethyl-7,8-dihydropteridine diphosphate + AMP + H+ | cytoplasm | 2.7.6.3 | ERR2221168.contigs.RAST.CDS.3013 | -
Meso-diaminopimelate D-dehydrogenase | meso-2,6-Diaminoheptanedioate + H2O + NADP+ <-> H+ + L-2-Amino-6-oxopimelate + NADPH + Ammonium | cytoplasm | 1.4.1.16 | ERR2221168.contigs.RAST.CDS.1030 | -
Formiminotetrahydrofolate Cyclodeaminase (Ec 4.3.1.4) | 5-Formiminotetrahydrofolate + 2 H+ <-> 5,10-Methenyltetrahydrofolate + Ammonium | cytoplasm | 3.2.1.18 | ERR2221168.contigs.RAST.CDS.3552 | -
Methylenetetrahydrofolate Dehydrogenase (NADP) | 5,10-Methylenetetrahydrofolate + NADP+ <-> 5,10-Methenyltetrahydrofolate + NADPH | cytoplasm | 1.5.1.5 | ERR2221168.contigs.RAST.CDS.715 and ERR2221168.contigs.RAST.CDS.715 | -
5-Formethyltetrahydrofolate Cyclo-Ligase | 5-formyltetrahydrofolate(2-) + ATP -> ADP + 5,10-Methenyltetrahydrofolate + phosphate | cytoplasm | 6.3.3.2 | ERR2221168.contigs.RAST.CDS.730 | -
methylenetetrahydrofolate reductase NADPH2 | 5-Methyltetrahydrofolate + NADP+ <-> 2 H+ + 5,10-Methylenetetrahydrofolate + NADPH | cytoplasm | 1.5.1.20 | ERR2221168.contigs.RAST.CDS.2961 | -
GTP 7, 8-8, 9-Dihydrolase | GTP + H2O -> Formamidopyrimidine nucleoside triphosphate | cytoplasm | 3.5.4.16 | ERR2221168.contigs.RAST.CDS.1000 | -
Formamidopyrimidine Nucleoside Triphosphate 7, 8-8, 9-Dihydrolase | Formamidopyrimidine nucleoside triphosphate + H2O -> 2,5-Diaminopyrimidine nucleoside triphosphate + Formate + H+ | cytoplasm | 3.5.4.16 | ERR2221168.contigs.RAST.CDS.1000 | -
GTP 7, 8-8, 9-Dihydrolase | 2,5-Diaminopyrimidine nucleoside triphosphate -> 2,5-Diamino-6-(5-triphosphoryl-3,4-trihydroxy-2-oxopentyl)- amino-4-oxopyrimidine | cytoplasm | 3.5.4.16 | ERR2221168.contigs.RAST.CDS.1000 | -
2-Amino-4-Hydroxy-6- (Erythro-1, 2, 3-Trihydroxypropyl) Dihydropteridine Triphosphate 7, 8-8, 9-Dihydrolase | 7,8-dihydroneopterin 3-triphosphate(4-) + H2O -> 2,5-Diamino-6-(5-triphosphoryl-3,4-trihydroxy-2-oxopentyl)- amino-4-oxopyrimidine | cytoplasm | 3.5.4.16 | ERR2221168.contigs.RAST.CDS.1000 | -